MapMan bin: Protein homeostasis > protein quality control > mitochondrial Hsp70 chaperone system > nucleotide exchange factor (MGE)
Species: Cardamine hirsuta
Database: MapMan bin assignment (PLAZA 5.0)
Identifier: 19.1.3.3
Parent bin: Protein homeostasis > protein quality control > mitochondrial Hsp70 chaperone system

Genes assigned to this bin (2):
- CARHR234400
- CARHR268560
